# RNA processing > pre-mRNA splicing > spliceosome assembly and disassembly > RNA helicase activities > RNA helicase (Prp2)

Organism: Oryza alta
Source: MapMan bin assignment (PLAZA 5.0)

Genes assigned to this bin (4):
- GWHGAZTO083526
- GWHGAZTO034625
- GWHGAZTO094590
- GWHGAZTO047958

Identifier: 16.2.7.1.5
Parent bin: RNA processing > pre-mRNA splicing > spliceosome assembly and disassembly > RNA helicase activities
